MapMan bin: Coenzyme metabolism > tetrahydrofolate metabolism > tetrahydrofolate (THF) interconversions > 5-formyl-THF cycloligase
Species: Anthoceros agrestis
Database: MapMan bin assignment (PLAZA 5.0)
Identifier: 7.5.7.5
Parent bin: Coenzyme metabolism > tetrahydrofolate metabolism > tetrahydrofolate (THF) interconversions

Genes assigned to this bin (1):
- AagrBONN_evm.TU.Sc2ySwM_362.273
